One subsystem of EMBL GEMs Deinococcus gobiensis I 0, a genome-scale metabolic model of Deinococcus gobiensis I 0: 33 reactions and 30 genes.
The model file names no subsystems; reactions are grouped by the subsystem or pathway that their identifiers have in BiGG, VMH, KEGG or MetaCyc, so a group may be only a fragment of its pathway.

1. Acetoacetate transport via proton symport
   Acetoacetate [extracellular space] + H+ [extracellular space] ⇌ Acetoacetate [cytosol] + H+ [cytosol]

2. Acetaldehyde reversible transport
   Acetaldehyde [extracellular space] ⇌ Acetaldehyde [cytosol]
   Genes: none (spontaneous)

3. Aspartate transport via proton symport (2 H)
   L-Aspartate [extracellular space] + 2 H+ [extracellular space] → L-Aspartate [cytosol] + 2 H+ [cytosol]
   Genes: WP_014683765.1

4. Benzoate transport (diffusion)
   Benzoate [extracellular space] ⇌ Benzoate [cytosol]
   Genes: none (spontaneous)

5. CO2 transporter via diffusion
   CO2 [extracellular space] ⇌ CO2 [cytosol]
   Genes: none (spontaneous)

6. M-diaminopimelic acid ABC transport
   ATP [cytosol] + H2O [cytosol] + Meso-2,6-Diaminoheptanedioate [extracellular space] → Meso-2,6-Diaminoheptanedioate [cytosol] + ADP [cytosol] + H+ [cytosol] + Phosphate [cytosol]

7. D lactate transport via proton symport
   H+ [extracellular space] + D-Lactate [extracellular space] ⇌ H+ [cytosol] + D-Lactate [cytosol]
   Genes: WP_043804679.1

8. Deoxyribose transport via ABC system
   ATP [cytosol] + H2O [cytosol] + Deoxyribose [extracellular space] → ADP [cytosol] + H+ [cytosol] + Phosphate [cytosol] + Deoxyribose [cytosol]
   Genes: WP_014686454.1 and WP_014695553.1 and WP_014695555.1 and WP_014695556.1

9. Formate transport via diffusion
   Formate [extracellular space] ⇌ Formate [cytosol]
   Genes: WP_050920659.1

10. Fumarate transport via proton symport (2 H)
   Fumarate [extracellular space] + 2 H+ [extracellular space] → Fumarate [cytosol] + 2 H+ [cytosol]
   Genes: WP_014683765.1

11. Glyceraldehyde facilitated diffusion
   D-Glyceraldehyde [extracellular space] ⇌ D-Glyceraldehyde [cytosol]
   Genes: WP_014684114.1 or WP_014685726.1

12. Glycolate transport via proton symport, reversible
   Glycolate [extracellular space] + H+ [extracellular space] ⇌ Glycolate [cytosol] + H+ [cytosol]
   Genes: WP_043804679.1

13. Glycerol transport via channel
   Glycerol [cytosol] ⇌ Glycerol [extracellular space]
   Genes: WP_014684114.1 or WP_014685726.1

14. Guanine reversible transport via proton symport
   Guanine [extracellular space] + H+ [extracellular space] → Guanine [cytosol] + H+ [cytosol]
   Genes: WP_014695722.1

15. H2O transport via diffusion
   H2O [extracellular space] ⇌ H2O [cytosol]
   Genes: WP_014684114.1 (can also be spontaneous)

16. H2St
   Hydrogen sulfide [extracellular space] ⇌ Hydrogen sulfide [cytosol]
   Genes: none (spontaneous)

17. Hypoxanthine reversible transport via proton symport
   H+ [extracellular space] + Hypoxanthine [extracellular space] → H+ [cytosol] + Hypoxanthine [cytosol]
   Genes: WP_014695722.1

18. Potassium reversible transport  via proton symport
   H+ [extracellular space] + Potassium [extracellular space] → H+ [cytosol] + Potassium [cytosol]
   Genes: WP_014684642.1 or WP_014686301.1 or (WP_014684642.1 and WP_014684643.1)

19. L lactate reversible transport via proton symport
   H+ [extracellular space] + L-Lactate [extracellular space] ⇌ H+ [cytosol] + L-Lactate [cytosol]
   Genes: WP_043804679.1

20. Malate transport via proton symport (2 H)
   2 H+ [extracellular space] + L-Malate [extracellular space] → 2 H+ [cytosol] + L-Malate [cytosol]
   Genes: WP_014683765.1

21. Maltotetraose transport via ABC system, EC 3.6.3
   ATP [cytosol] + H2O [cytosol] + Maltotetraose [extracellular space] → ADP [cytosol] + H+ [cytosol] + Maltotetraose [cytosol] + Phosphate [cytosol]
   Genes: WP_014684928.1 and WP_014695570.1 and WP_050920725.1

22. Nicotinic acid transport
   Nicotinate [extracellular space] → Nicotinate [cytosol]

23. Sodium proton antiporter  HNA is 11
   Sodium [cytosol] + H+ [extracellular space] → H+ [cytosol] + Sodium [extracellular space]
   Genes: WP_014683934.1 or WP_014683935.1 or WP_014683936.1 or WP_014683937.1 or WP_014683938.1 or WP_014683939.1 or WP_014683940.1 or WP_014686099.1 or WP_014695716.1

24. Nicotinamide acid uptake
   Nicotinamide [extracellular space] → Nicotinamide [cytosol]

25. Ammonia reversible transport
   Ammonium [extracellular space] ⇌ Ammonium [cytosol]
   Genes: WP_050920853.1 (can also be spontaneous)

26. O2 transport  diffusion
   O2 [extracellular space] ⇌ O2 [cytosol]
   Genes: none (spontaneous)

27. Phosphate reversible transport via symport
   H+ [extracellular space] + Phosphate [extracellular space] ⇌ H+ [cytosol] + Phosphate [cytosol]
   Genes: WP_014683927.1

28. Pantothenate reversible transport via proton symport
   H+ [extracellular space] + (R)-Pantothenate [extracellular space] ⇌ H+ [cytosol] + (R)-Pantothenate [cytosol]
   Genes: WP_043802307.1

29. Pyridoxine transport via diffusion
   Pyridoxine [extracellular space] ⇌ Pyridoxine [cytosol]

30. SO4t4 2
   2 Sodium [extracellular space] + Sulfate [extracellular space] → 2 Sodium [cytosol] + Sulfate [cytosol]
   Genes: WP_043801100.1

31. Spermidine transport out via proton antiport
   Spermidine [cytosol] + H+ [extracellular space] → H+ [cytosol] + Spermidine [extracellular space]
   Genes: WP_014683955.1

32. Succinate transport via proton symport (2 H)
   2 H+ [extracellular space] + Succinate [extracellular space] → 2 H+ [cytosol] + Succinate [cytosol]
   Genes: WP_014683765.1

33. Urea transport via facilitate diffusion
   Urea [extracellular space] ⇌ Urea [cytosol]
   Genes: WP_014684114.1 or WP_014685726.1

Genes: WP_014683765.1, WP_043804679.1, WP_014686454.1, WP_014695553.1, WP_014695555.1, WP_014695556.1, WP_050920659.1, WP_014684114.1, WP_014685726.1, WP_014695722.1, WP_014684642.1, WP_014686301.1, WP_014684643.1, WP_014684928.1, WP_014695570.1, WP_050920725.1, WP_014683934.1, WP_014683935.1, WP_014683936.1, WP_014683937.1, WP_014683938.1, WP_014683939.1, WP_014683940.1, WP_014686099.1, WP_014695716.1, WP_050920853.1, WP_014683927.1, WP_043802307.1, WP_043801100.1, WP_014683955.1

Subsystem: Transport, extracellular